Polyketide sugar unit biosynthesis - Citrobacter amalonaticus Y19
KEGG pathway cama00523
Organism: Citrobacter amalonaticus Y19 (Prokaryotes > Bacteria > Enterobacteria > Citrobacter)
The steps and any description are KEGG's general ones. This genome's genes are matched to them by orthology.
Class: Metabolism > Metabolism of terpenoids and polyketides

## dTDP-L-Rha biosynthesis, Glc-1P => dTDP-L-Rha (module M00793, partly present)
1) D-Glucose 1-phosphate => dTDP-glucose. dTTP + D-Glucose 1-phosphate <=> Diphosphate + dTDP-glucose (R02328, EC 2.7.7.24). Catalysed by glucose-1-phosphate thymidylyltransferase: F384_20575.
2) dTDP-glucose => dTDP-4-oxo-6-deoxy-D-glucose. dTDP-glucose <=> dTDP-4-oxo-6-deoxy-D-glucose + H2O (R06513, EC 4.2.1.46). Catalysed by dTDP-glucose 4,6-dehydratase: F384_20570.
3) dTDP-4-oxo-6-deoxy-D-glucose => dTDP-4-dehydro-beta-L-rhamnose. Reaction R06514. No gene is listed for this step.
4) dTDP-4-dehydro-beta-L-rhamnose => dTDP-L-rhamnose. dTDP-L-rhamnose + NADP+ <=> dTDP-4-dehydro-beta-L-rhamnose + NADPH + H+ (R02777, EC 1.1.1.133). Catalysed by dTDP-4-dehydrorhamnose reductase: F384_10950.
